Pathway: Teichoic acid biosynthesis - Actinoalloteichus sp. GBA129-24
KEGG pathway acti00552
Organism: Actinoalloteichus sp. GBA129-24 (Prokaryotes > Bacteria > Actinomycetota > Actinoalloteichus)
Genes are placed on KEGG's reference pathway by orthology. The organism may not use every step.
Class: Metabolism > Glycan biosynthesis and metabolism

Teichoic acids (TAs) are a class of cell surface glycopolymers found in the cell wall of Gram-positive bacteria. They are anionic polymers consisting of glycerol phosphate (GroP) or ribitol phosphate (RboP) repeat units linked by phosphodiester bonds. There are two types of teichoic acids: wall teichoic acid (WTA), which is attached to peptidoglycan by a disaccharide linkage unit, and lipoteichoic acid (LTA), which is attached to the plasma membrane by the Glc-DAG anchor. The repat units of both WTA and LTA may further be modified by glycosyl residues and/or D-alanine esters, generating structural variations.

Reactions
* di-trans,poly-cis-Undecaprenyl diphosphate => di-trans,poly-cis-Undecaprenyl phosphate. di-trans,poly-cis-Undecaprenyl diphosphate + H2O <=> di-trans,poly-cis-Undecaprenyl phosphate + Orthophosphate (R05627, EC 3.6.1.27). Catalysed by undecaprenyl-diphosphatase: UA75_16145.
* UDP-N-acetyl-D-glucosamine + di-trans,poly-cis-Undecaprenyl phosphate => N-Acetyl-alpha-D-glucosaminyl-diphospho-ditrans,octacis-undecaprenol. UDP-N-acetyl-D-glucosamine + di-trans,poly-cis-Undecaprenyl phosphate <=> N-Acetyl-alpha-D-glucosaminyl-diphospho-ditrans,octacis-undecaprenol + UMP (R12859, EC 2.7.8.33). Catalysed by UDP-GlcNAc:undecaprenyl-phosphate/decaprenyl-phosphate GlcNAc-1-phosphate transferase: UA75_07020.
* UDP-D-glucose + 1,2-Diacyl-sn-glycerol => alpha-Glc-DAG. UDP-D-glucose + 1,2-Diacyl-sn-glycerol <=> UDP + alpha-Glc-DAG (R12902, EC 2.4.1.337). Catalysed by 1,2-diacylglycerol 3-alpha-glucosyltransferase: UA75_21660.
